Organism: Asparagus officinalis
Source: MapMan bin assignment (PLAZA 5.0)

Hydoxyethylthiazole kinase (1):
evm.TU.AsparagusV1_01.728.V1.1

MapMan bin: Coenzyme metabolism > thiamine pyrophosphate biosynthesis > thiazole biosynthesis
Identifier: 7.2.2
Parent bin: Coenzyme metabolism > thiamine pyrophosphate biosynthesis
Child terms with annotated genes: Coenzyme metabolism > thiamine pyrophosphate biosynthesis > thiazole biosynthesis > hydoxyethylthiazole kinase (1)
